Fatty acid elongation (even-chain) in Haemonchus contortus
Subsystem of Haecon_GEMv03 (haecon-GEM), a genome-scale metabolic model of Haemonchus contortus. It holds 20 reactions and 9 genes.

1. MAR02190, EC 2.3.1.199
   H+ + malonyl-CoA + palmitoyl-CoA -> 3-oxooctadecanoyl-CoA + CO2 + CoA  (cytosol)
   Genes: V3C99_002801 or V3C99_007688 or V3C99_008382 or V3C99_008516 or V3C99_009904
   Evidence: PMID 16564093, 19505953, 17583696, 12032166, 11567032

2. 3-hydroxyoctadecanoyl-CoA:NADP+ oxidoreductase, EC 1.1.1.330
   3-oxooctadecanoyl-CoA + H+ + NADPH -> 3-hydroxyoctadecanoyl-CoA + NADP+  (cytosol)
   Genes: V3C99_001435
   Evidence: PMID 10479480, 12482854

3. MAR02193, EC 4.2.1.134
   3-hydroxyoctadecanoyl-CoA -> (2E)-octadecenoyl-CoA + H2O  (cytosol)
   Genes: V3C99_000500 or V3C99_017723
   Evidence: PMID 16564093, 4379659

4. octadecanoyl-CoA:NADP+ trans-2-oxidoreductase, EC 1.3.1.93
   (2E)-octadecenoyl-CoA + H+ + NADPH -> NADP+ + stearoyl-CoA  (cytosol)
   Genes: V3C99_012046
   Evidence: PMID 12482854, 10479480

5. MAR02201, EC 2.3.1.199
   H+ + malonyl-CoA + stearoyl-CoA -> 3-oxoeicosanoyl-CoA + CO2 + CoA  (cytosol)
   Genes: V3C99_002801 or V3C99_007688 or V3C99_008382 or V3C99_008516 or V3C99_009904
   Evidence: PMID 10479480

6. MAR02202, EC 1.1.1.330
   3-oxoeicosanoyl-CoA + H+ + NADPH -> 3-hydroxyeicosanoyl-CoA + NADP+  (cytosol)
   Genes: V3C99_001435
   Evidence: PMID 10479480

7. MAR02203, EC 4.2.1.134
   3-hydroxyeicosanoyl-CoA -> (2E)-eicosenoyl-CoA + H2O  (cytosol)
   Genes: V3C99_000500 or V3C99_017723
   Evidence: PMID 10479480

8. MAR02204, EC 1.3.1.93
   (2E)-eicosenoyl-CoA + H+ + NADPH -> eicosanoyl-CoA + NADP+  (cytosol)
   Genes: V3C99_012046
   Evidence: PMID 10479480

9. MAR02205, EC 2.3.1.199
   eicosanoyl-CoA + H+ + malonyl-CoA -> 3-oxodocosanoyl-CoA + CO2 + CoA  (cytosol)
   Genes: V3C99_002801 or V3C99_007688 or V3C99_008382 or V3C99_008516 or V3C99_009904
   Evidence: PMID 10479480, 19826053

10. MAR02208, EC 1.1.1.330
   3-oxodocosanoyl-CoA + H+ + NADPH -> 3-hydroxydocosanoyl-CoA + NADP+  (cytosol)
   Genes: V3C99_001435
   Evidence: PMID 10479480

11. MAR02209, EC 4.2.1.134
   3-hydroxydocosanoyl-CoA -> (2E)-docosenoyl-CoA + H2O  (cytosol)
   Genes: V3C99_000500 or V3C99_017723
   Evidence: PMID 10479480

12. MAR02210, EC 1.3.1.93
   (2E)-docosenoyl-CoA + H+ + NADPH -> docosanoyl-CoA + NADP+  (cytosol)
   Genes: V3C99_012046
   Evidence: PMID 10479480

13. MAR02211, EC 2.3.1.199
   docosanoyl-CoA + H+ + malonyl-CoA -> 3-oxotetracosanoyl-CoA + CO2 + CoA  (cytosol)
   Genes: V3C99_002801 or V3C99_007688 or V3C99_008382 or V3C99_008516 or V3C99_009904
   Evidence: PMID 10479480

14. MAR02212, EC 1.1.1.330
   3-oxotetracosanoyl-CoA + H+ + NADPH -> 3-hydroxytetracosanoyl-CoA + NADP+  (cytosol)
   Genes: V3C99_001435
   Evidence: PMID 10479480

15. MAR02213, EC 4.2.1.134
   3-hydroxytetracosanoyl-CoA -> (2E)-tetracosenoyl-CoA + H2O  (cytosol)
   Genes: V3C99_000500 or V3C99_017723
   Evidence: PMID 10479480

16. MAR02214, EC 1.3.1.93
   (2E)-tetracosenoyl-CoA + H+ + NADPH -> NADP+ + tetracosanoyl-CoA  (cytosol)
   Genes: V3C99_012046
   Evidence: PMID 10479480

17. MAR02215, EC 2.3.1.199
   H+ + malonyl-CoA + tetracosanoyl-CoA -> 3-oxohexacosanoyl-CoA + CO2 + CoA  (cytosol)
   Genes: V3C99_002801 or V3C99_007688 or V3C99_008382 or V3C99_008516 or V3C99_009904
   Evidence: PMID 18728184, 16036915

18. MAR02217, EC 1.1.1.330
   3-oxohexacosanoyl-CoA + H+ + NADPH -> 3-hydroxyhexacosanoyl-CoA + NADP+  (cytosol)
   Genes: V3C99_001435

19. MAR02218, EC 4.2.1.134
   3-hydroxyhexacosanoyl-CoA -> (2E)-hexacosenoyl-CoA + H2O  (cytosol)
   Genes: V3C99_000500 or V3C99_017723

20. MAR02219, EC 1.3.1.93
   (2E)-hexacosenoyl-CoA + H+ + NADPH -> hexacosanoyl-CoA + NADP+  (cytosol)
   Genes: V3C99_012046

Genes: V3C99_002801, V3C99_007688, V3C99_008382, V3C99_008516, V3C99_009904, V3C99_001435, V3C99_000500, V3C99_017723, V3C99_012046